# Peptidoglycan biosynthesis - Haematobacter massiliensis
KEGG pathway hml00550
Organism: Haematobacter massiliensis (Prokaryotes > Bacteria > Alphaproteobacteria > Haematobacter)
Derived from the reference map by orthology, which does not show that the pathway is active here.
Class: Metabolism > Glycan biosynthesis and metabolism

Peptidoglycan is a macromolecule made of long aminosugar strands cross-linked by short peptides. It forms the cell wall in bacteria surrounding the cytoplasmic membrane. The glycan strands are typically comprised of repeating N-acetylglucosamine (GlcNAc) and N-acetylmuramic acid (MurNAc) disaccharides. Each MurNAc is linked to a peptide of three to five amino acid residues. Disaccharide subunits are first assembled on the cytoplasmic side of the bacterial membrane on a polyisoprenoid anchor (lipid I and II). Polymerization of disaccharide subunits by transglycosylases and cross-linking of glycan strands by transpeptidases occur on the other side of the membrane. Bacterial cell wall biosynthesis inhibitors form a major class of antibiotics.

Reactions:
  UDP-N-acetyl-alpha-D-glucosamine => UDP-N-acetyl-3-(1-carboxyvinyl)-D-glucosamine. Phosphoenolpyruvate + UDP-N-acetyl-alpha-D-glucosamine <=> UDP-N-acetyl-3-(1-carboxyvinyl)-D-glucosamine + Orthophosphate (R00660, EC 2.5.1.7). Catalysed by UDP-N-acetylglucosamine 1-carboxyvinyltransferase: HmaOT1_00425.
  UDP-N-acetyl-3-(1-carboxyvinyl)-D-glucosamine => UDP-N-acetylmuramate. UDP-N-acetylmuramate + NAD+ <=> UDP-N-acetyl-3-(1-carboxyvinyl)-D-glucosamine + NADH + H+ (R03191, EC 1.3.1.98). Catalysed by UDP-N-acetylmuramate dehydrogenase: murB (HmaOT1_00420), murB (HmaOT1_04315).
  UDP-N-acetylmuramate => UDP-N-acetylmuramoyl-L-alanine. ATP + UDP-N-acetylmuramate + L-Alanine <=> ADP + Orthophosphate + UDP-N-acetylmuramoyl-L-alanine (R03193, EC 6.3.2.8). Catalysed by UDP-N-acetylmuramate--alanine ligase: HmaOT1_04305.
  UDP-N-acetylmuramoyl-L-alanine => UDP-N-acetylmuramoyl-L-alanyl-D-glutamate. ATP + UDP-N-acetylmuramoyl-L-alanine + D-Glutamate <=> ADP + Orthophosphate + UDP-N-acetylmuramoyl-L-alanyl-D-glutamate (R02783, EC 6.3.2.9). Catalysed by UDP-N-acetylmuramoylalanine--D-glutamate ligase: HmaOT1_04280.
  UDP-N-acetylmuramoyl-L-alanyl-gamma-D-glutamyl-L-lysine + D-Alanyl-D-alanine => UDPMurNAc(oyl-L-Ala-D-gamma-Glu-L-Lys-D-Ala-D-Ala). ATP + UDP-N-acetylmuramoyl-L-alanyl-gamma-D-glutamyl-L-lysine + D-Alanyl-D-alanine <=> ADP + Orthophosphate + UDPMurNAc(oyl-L-Ala-D-gamma-Glu-L-Lys-D-Ala-D-Ala) (R04573, EC 6.3.2.10). Catalysed by UDP-N-acetylmuramoyl-tripeptide--D-alanyl-D-alanine ligase: murF (HmaOT1_10975).
  UDPMurNAc(oyl-L-Ala-D-gamma-Glu-L-Lys-D-Ala-D-Ala) + di-trans,poly-cis-Undecaprenyl phosphate => MurAc(oyl-L-Ala-D-gamma-Glu-L-Lys-D-Ala-D-Ala)-diphospho-undecaprenol. UDPMurNAc(oyl-L-Ala-D-gamma-Glu-L-Lys-D-Ala-D-Ala) + di-trans,poly-cis-Undecaprenyl phosphate <=> UMP + MurAc(oyl-L-Ala-D-gamma-Glu-L-Lys-D-Ala-D-Ala)-diphospho-undecaprenol (R05629, EC 2.7.8.13). Catalysed by phospho-N-acetylmuramoyl-pentapeptide-transferase: HmaOT1_10970.
  MurAc(oyl-L-Ala-D-gamma-Glu-L-Lys-D-Ala-D-Ala)-diphospho-undecaprenol => Undecaprenyl-diphospho-N-acetylmuramoyl-(N-acetylglucosamine)-L-alanyl-gamma-D-glutamyl-L-lysyl-D-alanyl-D-alanine. MurAc(oyl-L-Ala-D-gamma-Glu-L-Lys-D-Ala-D-Ala)-diphospho-undecaprenol + UDP-N-acetyl-alpha-D-glucosamine <=> Undecaprenyl-diphospho-N-acetylmuramoyl-(N-acetylglucosamine)-L-alanyl-gamma-D-glutamyl-L-lysyl-D-alanyl-D-alanine + UDP (R05662, EC 2.4.1.227). Catalysed by UDP-N-acetylglucosamine--N-acetylmuramyl-(pentapeptide) pyrophosphoryl-undecaprenol N-acetylglucosamine transferase: murG (HmaOT1_04300).
  UDP-N-acetylmuramoyl-L-alanyl-D-glutamate => UDP-N-acetylmuramoyl-L-alanyl-gamma-D-glutamyl-meso-2,6-diaminopimelate. ATP + UDP-N-acetylmuramoyl-L-alanyl-D-glutamate + meso-2,6-Diaminoheptanedioate <=> ADP + Orthophosphate + UDP-N-acetylmuramoyl-L-alanyl-gamma-D-glutamyl-meso-2,6-diaminopimelate (R02788, EC 6.3.2.13). Catalysed by UDP-N-acetylmuramoyl-L-alanyl-D-glutamate--2,6-diaminopimelate ligase: HmaOT1_10980.
  UDP-N-acetylmuramoyl-L-alanyl-gamma-D-glutamyl-meso-2,6-diaminopimelate + D-Alanyl-D-alanine => UDP-N-acetylmuramoyl-L-alanyl-D-glutamyl-6-carboxy-L-lysyl-D-alanyl-D-alanine. ATP + UDP-N-acetylmuramoyl-L-alanyl-gamma-D-glutamyl-meso-2,6-diaminopimelate + D-Alanyl-D-alanine <=> ADP + Orthophosphate + UDP-N-acetylmuramoyl-L-alanyl-D-glutamyl-6-carboxy-L-lysyl-D-alanyl-D-alanine (R04617, EC 6.3.2.10). Catalysed by UDP-N-acetylmuramoyl-tripeptide--D-alanyl-D-alanine ligase: murF.
  UDP-N-acetylmuramoyl-L-alanyl-D-glutamyl-6-carboxy-L-lysyl-D-alanyl-D-alanine + di-trans,poly-cis-Undecaprenyl phosphate => Undecaprenyl-diphospho-N-acetylmuramoyl-L-alanyl-D-glutamyl-meso-2,6-diaminopimeloyl-D-alanyl-D-alanine. UDP-N-acetylmuramoyl-L-alanyl-D-glutamyl-6-carboxy-L-lysyl-D-alanyl-D-alanine + di-trans,poly-cis-Undecaprenyl phosphate <=> UMP + Undecaprenyl-diphospho-N-acetylmuramoyl-L-alanyl-D-glutamyl-meso-2,6-diaminopimeloyl-D-alanyl-D-alanine (R05630, EC 2.7.8.13). Catalysed by phospho-N-acetylmuramoyl-pentapeptide-transferase: HmaOT1_10970.
  Undecaprenyl-diphospho-N-acetylmuramoyl-L-alanyl-D-glutamyl-meso-2,6-diaminopimeloyl-D-alanyl-D-alanine => Undecaprenyl-diphospho-N-acetylmuramoyl-(N-acetylglucosamine)-L-alanyl-D-glutamyl-meso-2,6-diaminopimeloyl-D-alanyl-D-alanine. Undecaprenyl-diphospho-N-acetylmuramoyl-L-alanyl-D-glutamyl-meso-2,6-diaminopimeloyl-D-alanyl-D-alanine + UDP-N-acetyl-alpha-D-glucosamine <=> Undecaprenyl-diphospho-N-acetylmuramoyl-(N-acetylglucosamine)-L-alanyl-D-glutamyl-meso-2,6-diaminopimeloyl-D-alanyl-D-alanine + UDP (R05032, EC 2.4.1.227). Catalysed by UDP-N-acetylglucosamine--N-acetylmuramyl-(pentapeptide) pyrophosphoryl-undecaprenol N-acetylglucosamine transferase: murG.
  UDP-N-acetyl-3-(1-carboxyvinyl)-D-glucosamine => UDP-N-acetylmuramate. UDP-N-acetylmuramate + NADP+ <=> UDP-N-acetyl-3-(1-carboxyvinyl)-D-glucosamine + NADPH + H+ (R03192, EC 1.3.1.98). Catalysed by UDP-N-acetylmuramate dehydrogenase: murB.
  D-Alanine <=> D-Alanyl-D-alanine. ATP + 2 D-Alanine <=> ADP + Orthophosphate + D-Alanyl-D-alanine (R01150, EC 6.3.2.4). Catalysed by D-alanine-D-alanine ligase: HmaOT1_04320.
  trans,trans-Farnesyl diphosphate => di-trans,poly-cis-Undecaprenyl diphosphate. trans,trans-Farnesyl diphosphate + 8 Isopentenyl diphosphate <=> di-trans,poly-cis-Undecaprenyl diphosphate + 8 Diphosphate (R06447, EC 2.5.1.31). Catalysed by undecaprenyl diphosphate synthase: uppS (HmaOT1_06505).
  di-trans,poly-cis-Undecaprenyl diphosphate => di-trans,poly-cis-Undecaprenyl phosphate. di-trans,poly-cis-Undecaprenyl diphosphate + H2O <=> di-trans,poly-cis-Undecaprenyl phosphate + Orthophosphate (R05627, EC 3.6.1.27). Catalysed by undecaprenyl-diphosphatase: HmaOT1_03265; undecaprenyl-diphosphatase: HmaOT1_19310.

Other genes on the map:
  HmaOT1_12330: monofunctional biosynthetic peptidoglycan transglycosylase [K03814; EC 2.4.99.28]
  HmaOT1_08905: penicillin-binding protein 1A [K05366; EC 2.4.99.28, 3.4.16.4]
  pbpC (HmaOT1_06130): penicillin-binding protein 1C [K05367; EC 2.4.99.28]
  HmaOT1_10985: penicillin-binding protein 2 [K03587; EC 3.4.16.4]
  HmaOT1_05790: D-alanyl-D-alanine carboxypeptidase [K07258; EC 3.4.16.4]
  dacB (HmaOT1_02960): D-alanyl-D-alanine carboxypeptidase/D-alanyl-D-alanine-endopeptidase [K07259; EC 3.4.16.4, 3.4.21.-]
